Organism: Labrus bergylta. Proteins placed by automatic annotation (unreviewed entries).

Sub-pathway: serotonin from L-tryptophan
Step 1 of 2: tryptophan 5-monooxygenase (EC 1.14.16.4). Genes: ENSLBEG00000011048.1 (A0A3Q3F6J6), ENSLBEG00000018122.1 (A0A3Q3FXM5)
  (6R)-L-erythro-5,6,7,8-tetrahydrobiopterin + L-tryptophan + O2 = 5-hydroxy-L-tryptophan + (4aS,6R)-4a-hydroxy-L-erythro-5,6,7,8-tetrahydrobiopterin [RHEA:16709]

Pathway: serotonin biosynthesis (aromatic compound metabolism) in Labrus bergylta.
